Vesicle trafficking > post-Golgi trafficking > coat protein recruiting
Chenopodium quinoa, MapMan bin assignment (PLAZA 5.0)

Identifier: 22.3.2
Parent bin: Vesicle trafficking > post-Golgi trafficking
Child terms with annotated genes: Vesicle trafficking > post-Golgi trafficking > coat protein recruiting > ARF-GTPase (15); Vesicle trafficking > post-Golgi trafficking > coat protein recruiting > ARF-GTPase guanyl-nucleotide exchange (14); Vesicle trafficking > post-Golgi trafficking > coat protein recruiting > ARF-GTPase activation (18)

Vesicle trafficking > post-Golgi trafficking > coat protein recruiting > ARF-GTPase (15):
- AUR62002578
- AUR62010132
- AUR62013125
- AUR62028161
- AUR62030000
- AUR62038250
- AUR62039985
- LOC110682351 (ADP-ribosylation factor 1-like)
- LOC110694175 (ADP-ribosylation factor 2)
- LOC110701208 (ADP-ribosylation factor-like)
- LOC110708782 (ADP-ribosylation factor 2)
- LOC110721085 (ADP-ribosylation factor 1)
- LOC110726778 (ADP-ribosylation factor 1-like 2)
- LOC110734236 (ADP-ribosylation factor 1-like)
- LOC110736537 (ADP-ribosylation factor-like)

Vesicle trafficking > post-Golgi trafficking > coat protein recruiting > ARF-GTPase guanyl-nucleotide exchange (14):
AUR62037731, LOC110738141, LOC110682109, AUR62039320, LOC110713906, AUR62021520, AUR62011009, LOC110696589, LOC110721414, AUR62010209, LOC110720814, LOC110713128, LOC110699586, LOC110706370

Vesicle trafficking > post-Golgi trafficking > coat protein recruiting > ARF-GTPase activation (18):
- LOC110693538 (probable ADP-ribosylation factor GTPase-activating protein AGD5)
- AUR62012871
- AUR62028845
- LOC110732544 (probable ADP-ribosylation factor GTPase-activating protein AGD8)
- LOC110713109 (ADP-ribosylation factor GTPase-activating protein AGD12-like)
- AUR62036504
- LOC110716438 (ADP-ribosylation factor GTPase-activating protein AGD7-like)
- LOC110706815 (probable ADP-ribosylation factor GTPase-activating protein AGD5)
- LOC110686869 (ADP-ribosylation factor GTPase-activating protein AGD3-like)
- LOC110702018 (ADP-ribosylation factor GTPase-activating protein AGD4-like)
- LOC110684009 (ADP-ribosylation factor GTPase-activating protein AGD3-like)
- LOC110733858 (ADP-ribosylation factor GTPase-activating protein AGD12-like)
- LOC110700030 (probable ADP-ribosylation factor GTPase-activating protein AGD14)
- AUR62043298
- LOC110730182 (probable ADP-ribosylation factor GTPase-activating protein AGD8)
- LOC110693203 (probable ADP-ribosylation factor GTPase-activating protein AGD5)
- AUR62015604
- LOC110711862 (ADP-ribosylation factor GTPase-activating protein AGD3-like)
